L-isoleucine biosynthesis in Mycolicibacterium thermoresistibile ATCC 19527

Class: Amino-acid biosynthesis. Proteins placed by automatic annotation (unreviewed entries).

Sub-pathway: 2-oxobutanoate from L-threonine
Step 1 of 1: threonine ammonia-lyase (EC 4.3.1.19). Genes: ilvA (KEK_00400, G7CAT8)
  L-threonine = 2-oxobutanoate + NH4(+) [RHEA:22108]

Sub-pathway: L-isoleucine from 2-oxobutanoate
Step 1 of 4: acetolactate synthase (EC 2.2.1.6). Genes: KEK_10017 (G7CG77), KEK_11443 (G7CJI6), KEK_19716 (G7CLQ1), KEK_21420 (G7CMN7), ilvH (KEK_21425, G7CMN8)
  2 pyruvate + H(+) = (2S)-2-acetolactate + CO2 [RHEA:25249]
Step 2 of 4: ketol-acid reductoisomerase (NADP(+)) (EC 1.1.1.86); ketol-acid reductoisomerase [NAD(P)(+)] (EC 1.1.1.383). Genes: ilvC (KEK_21430, G7CMN9)
  (2R)-2,3-dihydroxy-3-methylbutanoate + NADP(+) = (2S)-2-acetolactate + NADPH + H(+) [RHEA:22068]
  (2R,3R)-2,3-dihydroxy-3-methylpentanoate + NADP(+) = (S)-2-ethyl-2-hydroxy-3-oxobutanoate + NADPH + H(+) [RHEA:13493]
Step 3 of 4: dihydroxy-acid dehydratase (EC 4.2.1.9). Genes: ilvD (KEK_05197, G7CDI9)
  (2R,3R)-2,3-dihydroxy-3-methylpentanoate = (S)-3-methyl-2-oxopentanoate + H2O [RHEA:27694]
  (2R)-2,3-dihydroxy-3-methylbutanoate = 3-methyl-2-oxobutanoate + H2O [RHEA:24809]
Step 4 of 4: branched-chain-amino-acid transaminase (EC 2.6.1.42). Genes: KEK_06072 (G7CE06)
  L-isoleucine + 2-oxoglutarate = (S)-3-methyl-2-oxopentanoate + L-glutamate [RHEA:24801]
  L-valine + 2-oxoglutarate = 3-methyl-2-oxobutanoate + L-glutamate [RHEA:24813]
  L-leucine + 2-oxoglutarate = 4-methyl-2-oxopentanoate + L-glutamate [RHEA:18321]
